beta-Alanine metabolism in Segatella hominis
Subsystem of 2518605.3 (emmamglass/ProbioticsAndWomensHealth), a genome-scale metabolic model of Segatella hominis. It holds 3 reactions and 3 genes.
The model file names no subsystems; reactions are grouped by the subsystem or pathway that their identifiers have in BiGG, VMH, KEGG or MetaCyc, so a group may be only a fragment of its pathway.
Identifiers like lbj:LBJ_1648 are KEGG genes, often of other species, which seem to stand in for this genome's matching genes.

- Acrylyl-CoA + FADH2 => FAD + Propionyl-CoA in the cytosol. Propanoyl-Coa:(Acceptor) 2,3-Oxidoreductase (EC 1.3.99.3), encoded by lbj:LBJ_1648.
- L-Aspartate + H+ => beta-Alanine + CO2 in the cytosol. L-Aspartate 1-Carboxy-Lyase (Beta-Alanine-Forming) (EC 4.1.1.11, 4.1.1.15), encoded by pit:PIN17_0094.
- beta-Alanine + Pantoate + ATP => PPi + AMP + 2 H+ + PAN in the cytosol. Pantoate:Beta-Alanine Ligase (Amp-Forming) (EC 6.3.2.1), encoded by pdn:HMPREF9137_2405.